Chromatin organisation > DNA methylation > RNA-directed DNA methylation (RdDM) pathway > endoribonuclease (DCL3)
Zostera marina, MapMan bin assignment (PLAZA 5.0)

Identifier: 12.5.1.8
Parent bin: Chromatin organisation > DNA methylation > RNA-directed DNA methylation (RdDM) pathway

Genes assigned to this bin (2):
- Zosma06g07670
- Zosma04g05200
